Organism: Medicago truncatula
Source: MapMan bin assignment (PLAZA 5.0)

Genes assigned to this bin (2):
- Medtr8g087430
- Medtr7g056337

MapMan bin: Vesicle trafficking > Golgi-ER retrograde trafficking > protein cargo receptor activities > K/HDEL-signature cargo receptor (ERD2)
Identifier: 22.2.2.4
Parent bin: Vesicle trafficking > Golgi-ER retrograde trafficking > protein cargo receptor activities
